A KEGG organism pathway
Organism: 'Nostoc azollae' 0708 (Prokaryotes > Bacteria > Cyanobacteriota > Trichormus)
Genes are placed on KEGG's reference pathway by orthology. The organism may not use every step.
Only part of this genome's gene assignments is listed here.

Reaction sequence 1
(1) Ammonia => L-Glutamine. ATP + L-Glutamate + Ammonia <=> ADP + Orthophosphate + L-Glutamine (R00253, EC 6.3.1.2). Catalysed by glutamine synthetase: Aazo_3715.
(2) L-Glutamine => Carbamoyl phosphate. 2 ATP + L-Glutamine + HCO3- + H2O <=> 2 ADP + Orthophosphate + L-Glutamate + Carbamoyl phosphate (R00575, EC 6.3.5.5). Catalysed by carbamoyl-phosphate synthase large subunit: Aazo_0571; carbamoyl-phosphate synthase small subunit: Aazo_2282.
(3) Carbamoyl phosphate => L-Citrulline. Carbamoyl phosphate + L-Ornithine <=> Orthophosphate + L-Citrulline (R01398, EC 2.1.3.3). Catalysed by ornithine carbamoyltransferase: Aazo_0479.
(4) L-Citrulline => N-(L-Arginino)succinate. ATP + L-Citrulline + L-Aspartate <=> AMP + Diphosphate + N-(L-Arginino)succinate (R01954, EC 6.3.4.5). Catalysed by argininosuccinate synthase: Aazo_4888.
(5) N-(L-Arginino)succinate => L-Arginine. N-(L-Arginino)succinate <=> Fumarate + L-Arginine (R01086, EC 4.3.2.1). Catalysed by argininosuccinate lyase: Aazo_1169.
(6) L-Arginine => CO2 + Ammonia. L-Arginine + 2 H2O <=> L-Ornithine + CO2 + 2 Ammonia (R13308, EC 3.5.3.27). Catalysed by arginine dihydrolase / ornithine cyclodeaminase: Aazo_4047.

Reaction sequence 2
(1) L-Glutamate => N-Acetyl-L-glutamate. Acetyl-CoA + L-Glutamate <=> CoA + N-Acetyl-L-glutamate (R00259, EC 2.3.1.1). Catalysed by glutamate N-acetyltransferase / amino-acid N-acetyltransferase: Aazo_4364.
(2) N-Acetyl-L-glutamate => N-Acetyl-L-glutamate 5-phosphate. ATP + N-Acetyl-L-glutamate <=> ADP + N-Acetyl-L-glutamate 5-phosphate (R02649, EC 2.7.2.8). Catalysed by acetylglutamate kinase: Aazo_1854.
(3) N-Acetyl-L-glutamate 5-phosphate => N-Acetyl-L-glutamate 5-semialdehyde. N-Acetyl-L-glutamate 5-semialdehyde + Orthophosphate + NADP+ <=> N-Acetyl-L-glutamate 5-phosphate + NADPH + H+ (R03443, EC 1.2.1.38). Catalysed by N-acetyl-gamma-glutamyl-phosphate reductase: Aazo_1630.
(4) N-Acetyl-L-glutamate 5-semialdehyde => N-Acetylornithine. N-Acetylornithine + 2-Oxoglutarate <=> N-Acetyl-L-glutamate 5-semialdehyde + L-Glutamate (R02283, EC 2.6.1.11). Catalysed by acetylornithine/N-succinyldiaminopimelate aminotransferase: Aazo_3003.
(5) N-Acetylornithine <=> L-Ornithine. N-Acetylornithine + L-Glutamate <=> L-Ornithine + N-Acetyl-L-glutamate (R02282, EC 2.3.1.35). Catalysed by glutamate N-acetyltransferase / amino-acid N-acetyltransferase: Aazo_4364.

Further reactions
- L-Glutamine => Ammonia. L-Glutamine + H2O <=> L-Glutamate + Ammonia (R00256, EC 3.5.1.2, 6.3.5.5). Catalysed by carbamoyl-phosphate synthase large subunit: Aazo_0571; carbamoyl-phosphate synthase small subunit: Aazo_2282; phosphoribosylformylglycinamidine synthase subunit PurQ / glutaminase: Aazo_3506.
- 2-Oxoglutarate => L-Glutamate. L-Aspartate + 2-Oxoglutarate <=> Oxaloacetate + L-Glutamate (R00355, EC 2.6.1.1). Catalysed by aspartate aminotransferase: Aazo_5177.

Name of this pathway: Arginine biosynthesis - 'Nostoc azollae' 0708
KEGG pathway naz00220
Class: Metabolism > Amino acid metabolism

Modules complete in this genome
- Ornithine biosynthesis, glutamate => ornithine (M00028)
- Arginine biosynthesis, ornithine => arginine (M00844)
- Ornithine-ammonia cycle (M00978)
